Exchange and demand reactions in unclassified Bacteroidales [Alistipes] sp. CAG:514 (metagenomic species pangenome msp_0304)
Subsystem of Gut microbiome atlas model msp_0304, a genome-scale metabolic model of unclassified Bacteroidales [Alistipes] sp. CAG:514 (metagenomic species pangenome msp_0304). It holds 139 reactions.

Boundary reactions, boundary, both ways: Cl-; Cu2+; Mg; Ca2+; H2O; H2; Fe2+; fe3; L-Alanine; L-Arginine; L-Asparagine; L-Aspartate; L-Cysteine; L-Glutamate; L-Glutamine; L-Histidine; L-Isoleucine; L-Leucine; L-Lysine; L-Methionine; L-Phenylalanine; L-Threonine; L-Tryptophan; L-Tyrosine; L-Valine; Glycine; L-Proline; Mn2+; Co2+; Folate; H+; Zn2+; L-Serine.

Boundary reactions, boundary, enters the system: Sulfate; Phosphate; D-Glucose; Adenosine; AMP; Deoxyadenosine; Deoxycytidine; D-Ribose; Heme; HYXN; Inosine; LACT; L-Arabinose; Maltose; Niacin; Pyridoxal; Riboflavin; Sucrose; Thyminose; Uracil; Uridine; D-Arabinose; PAN; D-Fructose; D-Mannose; L-Rhamnose; beta D-Galactose; Starch; Melibiose.

Boundary reactions, boundary, closed by default: NH3; Nitrite; O2; Amylotriose; BIOT; Cytidine; Cytosine; D-Alanine; Deoxyguanosine; Deoxyinosine; Deoxyuridine; GLUM; Glycerol; GSH; Guanine; Homocysteine; L-Inositol; Ornithine; PPi; XAN; 5'-Deoxyadenosine; Calomide; Carnosine; Cbl; Citrate; Cys-Gly; Glycolaldehyde; Maltohexaose; Methanol; N-Acetyl-D-glucosamine; Putrescine; Sorbitol; Spermidine; Taurine; Thiamin; TRHL; Oxidized glutathione; Adenine; Nicotinamide; 4-Hydroxybenzoate; D-Glutamate; N-Acetyl-D-mannosamine; Siroheme; Menaquinone 7; 2-Demethylmenaquinone 8; Menaquinone 8; Ubiquinone-8; ABEE; Neu5Ac; Nicotinamide ribonucleotide; L-Fucose; Arabinan; Amylose; Melitose; H2O2; NO; Sulfite; N2.

Boundary reactions, boundary, leaves the system: Biomass; Butyrate; D-Lactate; Ethanol; Formate; L-Lactate; Propionate; CO2; Acetate; Succinate; (S,S)-2,3-Butanediol; H2S; Acetaldehyde; Choline; Acetoacetate; Formaldehyde; Fumarate; indol; Isovaleric acid.